Glycolysis/gluconeogenesis in Odoribacter splanchnicus ERR1204067
Subsystem of AGORA2 Odoribacter splanchnicus ERR1204067, a genome-scale metabolic model of Odoribacter splanchnicus ERR1204067, version 2.01. It holds 22 reactions and 27 genes.
Reactions are grouped by the subsystem they have in other AGORA2 strains.

- Acetate + ATP + CoA -> Acetyl-CoA + AMP + Diphosphate in the cytoplasm. Acetyl Coenzyme A Synthetase (EC 6.2.1.1), no gene assigned.
- D-Glycerate 2-phosphate <-> H2O + Phosphoenolpyruvate in the cytoplasm. Enolase (EC 4.2.1.11), encoded by ERR1204067.contigs.RAST.CDS.3126.
- ADP + H+ + Phosphoenolpyruvate -> ATP + Pyruvate in the cytoplasm. Pyruvate Kinase (EC 2.7.1.40), encoded by ERR1204067.contigs.RAST.CDS.780.
- ATP + phosphate + Pyruvate -> AMP + H+ + Phosphoenolpyruvate + Diphosphate in the cytoplasm. Pyruvate,phosphate dikinase. (EC 2.7.9.1), encoded by ERR1204067.contigs.RAST.CDS.2915.
- ATP + H2O + Pyruvate -> AMP + 2 H+ + Phosphoenolpyruvate + phosphate in the cytoplasm. phosphoenolpyruvate synthase (EC 2.7.9.2), encoded by ERR1204067.contigs.RAST.CDS.3621.
- beta D-glucose <-> D-glucose in the cytoplasm. aldose 1-epimerase (glucose), reversible (EC 5.1.3.3), encoded by ERR1204067.contigs.RAST.CDS.3881 or ERR1204067.contigs.RAST.CDS.2853 or ERR1204067.contigs.RAST.CDS.1716 or ERR1204067.contigs.RAST.CDS.2443.
- ATP + D-glucose -> ADP + D-Glucose 6-phosphate + H+ in the cytoplasm. Hexokinase (D-Glucose:ATP) (EC 2.7.1.1, 2.7.1.2), encoded by ERR1204067.contigs.RAST.CDS.389 or ERR1204067.contigs.RAST.CDS.2265.
- D-Glucose 6-phosphate <-> beta-D-glucose 6-phosphate in the cytoplasm. alpha-D-Glucose 6-phosphate ketol-isomerase (EC 5.3.1.9), encoded by ERR1204067.contigs.RAST.CDS.3635.
- beta-D-glucose 6-phosphate <-> D-Fructose 6-phosphate in the cytoplasm. beta-D-Glucose 6-phosphate ketol-isomerase (EC 5.3.1.9), encoded by ERR1204067.contigs.RAST.CDS.3635.
- ATP + D-Fructose 6-phosphate -> ADP + D-Fructose 1,6-bisphosphate + H+ in the cytoplasm. Phosphofructokinase (EC 2.7.1.11), encoded by ERR1204067.contigs.RAST.CDS.2570 or ERR1204067.contigs.RAST.CDS.923 or ERR1204067.contigs.RAST.CDS.3636.
- D-Fructose 1,6-bisphosphate <-> Dihydroxyacetone phosphate + Glyceraldehyde 3-phosphate in the cytoplasm. Fructose-Bisphosphate Aldolase (EC 4.1.2.13), encoded by ERR1204067.contigs.RAST.CDS.3670 or ERR1204067.contigs.RAST.CDS.984.
- Dihydroxyacetone phosphate <-> Glyceraldehyde 3-phosphate in the cytoplasm. Triose-Phosphate Isomerase (EC 5.3.1.1), encoded by ERR1204067.contigs.RAST.CDS.1986.
- Glyceraldehyde 3-phosphate + NAD+ + phosphate <-> 3-Phospho-D-glyceroyl phosphate + H+ + NADH in the cytoplasm. Glyceraldehyde-3-Phosphate Dehydrogenase (EC 1.2.1.12, 1.2.1.59), encoded by ERR1204067.contigs.RAST.CDS.2834 or ERR1204067.contigs.RAST.CDS.2835.
- 3-Phospho-D-glycerate + ATP <-> 3-Phospho-D-glyceroyl phosphate + ADP in the cytoplasm. Phosphoglycerate Kinase (EC 2.7.2.3), encoded by ERR1204067.contigs.RAST.CDS.3720.
- D-Fructose 1,6-bisphosphate + H2O -> D-Fructose 6-phosphate + phosphate in the cytoplasm. Fructose-Bisphosphatase (EC 3.1.3.11), encoded by ERR1204067.contigs.RAST.CDS.3309.
- D-Glucose 6-phosphate <-> D-Fructose 6-phosphate in the cytoplasm. Glucose-6-Phosphate Isomerase (EC 5.3.1.9), encoded by ERR1204067.contigs.RAST.CDS.3635.
- beta D-Glucose 1-phosphate <-> beta-D-glucose 6-phosphate in the cytoplasm. phosphoglucomutase (EC 5.4.2.2), encoded by ERR1204067.contigs.RAST.CDS.483.
- D-Glucose 1-phosphate <-> D-Glucose 6-phosphate in the cytoplasm. Phosphoglucomutase (EC 5.4.2.2, 5.4.2.5, 5.4.2.8), encoded by ERR1204067.contigs.RAST.CDS.1306.
- ATP + beta D-glucose -> ADP + beta-D-glucose 6-phosphate + H+ in the cytoplasm. ATPD-glucose 6-phosphotransferase (EC 2.7.1.1), encoded by ERR1204067.contigs.RAST.CDS.389 or ERR1204067.contigs.RAST.CDS.2265.
- dihydrolipoamide + NAD+ -> H+ + lipoamide + NADH in the cytoplasm. pyruvate dehydrogenase (dihydrolipoamide dehydrogenase) (EC 1.8.1.4), encoded by ERR1204067.contigs.RAST.CDS.2241 or ERR1204067.contigs.RAST.CDS.2241 or ERR1204067.contigs.RAST.CDS.3565.
- ATP + D-Tagatose 6-phosphate -> ADP + H+ + D-Tagatose 1,6-biphosphate in the cytoplasm. Phosphofructokinase (EC 2.7.1.11), encoded by ERR1204067.contigs.RAST.CDS.3636 or ERR1204067.contigs.RAST.CDS.923 or ERR1204067.contigs.RAST.CDS.2570.
- D-Glycerate 2-phosphate <-> 3-Phospho-D-glycerate in the cytoplasm. Phosphoglycerate Mutase (EC 5.4.2.1, 5.4.2.11, 5.4.2.12), encoded by ERR1204067.contigs.RAST.CDS.983 or ERR1204067.contigs.RAST.CDS.2449.